L-serine biosynthesis II

Organism: Zea mays P39
Source: MaizeGDB_E2P2_P39 E2P2 pathway table (computationally predicted pathway/genome database)
The source copy stores no step order; order and directions below are inferred from shared metabolites.

Reactions in order:
1. D-glycerate + NAD(P)+ <=> hydroxypyruvate + NAD(P)H + H+ (EC 1.1.1.81; HYDROXYPYRUVATE-REDUCTASE-RXN)
   enzyme: hydroxypyruvate reductase, encoded by Zm00040ab094590, Zm00040ab104120, Zm00040ab244390, Zm00040ab319020, Zm00040ab359730, Zm00040ab445850, Zm00040ab445880
2. glycine + hydroxypyruvate <=> glyoxylate + L-serine (EC 2.6.1.45; SERINE-GLYOXYLATE-AMINOTRANSFERASE-RXN)
   enzyme: serine--glyoxylate transaminase, encoded by Zm00040ab036660
3. L-alanine + hydroxypyruvate <=> pyruvate + L-serine (EC 2.6.1.51; SERINE--PYRUVATE-AMINOTRANSFERASE-RXN)
   enzyme: serine--pyruvate transaminase, encoded by Zm00040ab036660
   follows step 1

Genes (8): Zm00040ab094590, Zm00040ab104120, Zm00040ab244390, Zm00040ab319020, Zm00040ab359730, Zm00040ab445850, Zm00040ab445880, Zm00040ab036660

Identifier: PWY-8011
Synonyms: glycerate–serine pathway
Pathway class: L-serine Biosynthesis
Linked pathways: 3-phospho-D-glycerate -> glycolysis IV (plant cytosol)
Expected taxonomic range: Viridiplantae
Expected taxonomic range: Viridiplantae
References: PMID 29593770, 10970181, 9177031, 21205613, 23098902, 13385257, 4315933

Summary (from the reference record of this pathway):
General Background L-serine biosynthesis is a major metabolic pathway in many organisms. Its end product, L-serine, is not only used in protein synthesis, but also as a precursor for the biosynthesis of glycine, cysteine, tryptophan, and phospholipids. In addition, it directly or indirectly serves as a source of one-carbon units for the biosynthesis of various compounds. Three different L-serine biosynthetic pathways operate in plants. The best studied pathway occurs in relation to photorespiration, where serine is formed from two molecules of glycine. Another pathway, which operates in plastids and forms 3-phosphooxypyruvate as an intermediate, is described in L-serine biosynthesis I. The third pathway, described here, is initiated in the cytosol and involves a (R)-glycerate intermediate. Sbout This Pathway The glycerate–serine pathway is initiated in the cytosol by the enzyme EC 3.1.3.38, 3-phosphoglycerate phosphatase (PGA phosphatase). This enzyme, which has been described in 1971 [PMID 10970181], has not been studied since and the gene encoding it is not known yet. The enzyme has a broad specificity, but 3-phospho-D-glycerate is its preferred substrate. It is confined to the cytosol and is active at low pH (optimum pH 5.9). Its activity was found high in a C4 plant (sorghum), where serine formation via the photorespiratory pathway is very limited due to a low or absent photorespiration. So far PGA phosphatase has only been reported from plants. The second step of the pathway is catalyzed by isoforms of glycerate dehydrogenase/hydroxypyruvate reductases (HPRs). Three isoforms of hydroxypyruvate reductase have been described in plants - a peroxisomal form (HPR1) [PMID 9177031], a cytosolic form (HPR2) [PMID 3548703, 3281657, 16667010, 2039466, 18952776], and a plastidal form (HPR3) [PMID 16666441, 21205613]. While the cytosolic isoform is the most relevant to this cytosolic pathway, it is not impossible that the pathway occurs under certain conditions also in the peroxisome or plastid [PMID 29593770]. Enzymes catalyzing the last step of the pathway, aminotransferases that form L-serine from hydroxypyruvate, exist in the peroxisome, cytosol and plastid [PMID 21205613]. The reaction can proceed with either L-alanine (EC 2.6.1.51, serine—pyruvate transaminase) or glycine (EC 2.6.1.45, serine—glyoxylate transaminase) as the amino group donor. The Arabidopsis enzyme AGT1, which is classified as EC 2.6.1.14, asparagine—oxo-acid transaminase, can transaminate hydroxypyruvate using L-alanine, L-asparagine, glycine and other amino acids [PMID 23098902]. While the first enzyme of the pathway has so far been described only from plants, the later steps of the pathway, resulting in the production of L-serine from (R)-glycerate, have been described from animals [PMID 13385257] and bacteria [PMID 4315933].
